Organism: Tarenaya hassleriana
Source: MapMan bin assignment (PLAZA 5.0)

Genes assigned to this bin (1):
- THA.LOC104805082

MapMan bin: RNA processing > RNA 3'-end processing > mRNA polyadenylation > Cleavage and Polyadenylation Specificity Factor (CPSF) complex > nuclease component CPSF73-II
Identifier: 16.3.1.2.4
Parent bin: RNA processing > RNA 3'-end processing > mRNA polyadenylation > Cleavage and Polyadenylation Specificity Factor (CPSF) complex
